# Cell wall organisation > hemicellulose > xyloglucan > modification and degradation > 1,2-alpha-fucosidase

Organism: Elaeis guineensis
Source: MapMan bin assignment (PLAZA 5.0)

Genes assigned to this bin (3):
- p5.00_sc00174_p0022
- p5.00_sc00174_p0024
- p5.00_sc00174_p0025

Identifier: 21.2.1.2.3
Parent bin: Cell wall organisation > hemicellulose > xyloglucan > modification and degradation
